Type II secretion/Type IV pili in Naasia aerilata NBRC 108725

Genome GCF_030296595.1 (Actinomycetota); 7 of 27 orthologous groups present.

- GspE, Type II secretion system/type IV pilus assembly ATPase GspE/PulE/PilB (COG2804): QUE51_RS05000 (WP_286278525.1, 553 aa)
- GspL, Type II secretion system/type IV pilus alignment protein GspL/PulL/PilM (COG4972): QUE51_RS04950 (WP_286278517.1, 334 aa)
- GspM, Type II secretion system/type IV pilus alignment protein GspM/PulM/PilN (COG3166): QUE51_RS04945 (WP_286279496.1, 260 aa)
- PilO, Type II secretion system/type IV pilus alignment protein PilO (COG3167): QUE51_RS04940 (WP_286278516.1, 228 aa)
- PilE, Type IV pilus minor pilin/pseudopilin PilE (COG4968): QUE51_RS04985 (WP_286278523.1, 139 aa)
- PilT, Type IV pilus retraction ATPase PilT/PilU (COG2805): QUE51_RS04995 (WP_286278524.1, 496 aa), QUE51_RS05010 (WP_286278527.1, 402 aa)
- PilV, Type IV pilus minor pilin/pseudopilin PilV (COG4967): QUE51_RS04980 (WP_286278522.1, 275 aa)
Not found in this genome: EpsS (COG6003), FimT (COG4970), GspC (COG3031), GspD (COG1450), GspF (COG1459), GspN (COG6001), GspO (COG1989), GspO (COG2165), GspS (COG6002), ComE (COG4796), PulJ (COG4795), FimV (COG3170), PilA (COG4969), PilF (COG3063), PilJ (COG6004), PilW (COG4966), PilX (COG4726), PilY1 (COG3419), PilX2 (COG6006), PilY2 (COG6005)
